L-homocysteine biosynthesis in Celeribacter persicus

Class: Amino-acid biosynthesis. Proteins placed by automatic annotation (unreviewed entries).

Sub-pathway: L-homocysteine from S-adenosyl-L-homocysteine
Step 1 of 1: adenosylhomocysteinase (EC 3.13.2.1). Genes: ahcY (C8N42_11115, A0A2T5HDN3)
  S-adenosyl-L-homocysteine + H2O = L-homocysteine + adenosine [RHEA:21708]
